A KEGG organism pathway
Organism: Paraburkholderia ginsengisoli (Prokaryotes > Bacteria > Betaproteobacteria > Paraburkholderia)
Projected from a reference pathway through KEGG orthologs, so not all of it need apply to this organism.

Interactions and regulation (reference wiring, genes placed by orthology):
Key: -> activation, -| inhibition, => induced expression, =| repressed expression, --- binding, -+- dissociation, ..> indirect effect, -/- lost interaction, ... state change.
I6I06_26605 [fimA] group (I6I06_26605 [fimA], I6I06_26625 [fimA], I6I06_27800 [fimA], I6I06_27815 [fimA]) is linked to Heparin (relation type not given)
I6I06_02175 [fhaB]/I6I06_06485 [fhaB] is linked to Glycolipid (relation type not given)

Genes:
I6I06_26605: type 1 fimbrial protein [K07345]
I6I06_26625: type 1 fimbrial protein [K07345]
I6I06_27800: type 1 fimbrial protein [K07345]
I6I06_27815: fimbrial protein [K07345]
I6I06_26615: fimbrial biogenesis outer membrane usher protein [K07347]
I6I06_27810: fimbrial biogenesis outer membrane usher protein [K07347]
I6I06_17080: response regulator transcription factor [K07690]
I6I06_26990: HlyD family efflux transporter periplasmic adaptor subunit [K11003]
I6I06_28900: HlyD family type I secretion periplasmic adaptor subunit [K11003]
I6I06_26980: peptidase domain-containing ABC transporter [K11004]
I6I06_28905: type I secretion system permease/ATPase [K11004]
I6I06_08230: TolC family outer membrane protein [K12340]
I6I06_16470: TolC family outer membrane protein [K12340]
I6I06_28405: TolC family protein [K12340]
I6I06_28895: TolC family protein [K12340]
I6I06_02175: hemagglutinin repeat-containing protein [K15125]
I6I06_06485: hemagglutinin repeat-containing protein [K15125]

The pathway described above: Pertussis - Paraburkholderia ginsengisoli
KEGG pathway pgis05133
Class: Human Diseases > Infectious disease: bacterial
